A KEGG organism pathway
Organism: Rhizobium binae (Prokaryotes > Bacteria > Alphaproteobacteria > Rhizobium)
Derived from the reference map by orthology, which does not show that the pathway is active here.

Interactions and regulation (reference wiring, genes placed by orthology)
  Key: -> activation, -| inhibition, => induced expression, =| repressed expression, --- binding, -+- dissociation, ..> indirect effect, -/- lost interaction, ... state change.
  Orthophosphate is linked to phoR (relation type not given)
  phoR -> phoB/J2J99_26070 [phoB] (phosphorylation)
  Potassium cation is linked to J2J99_15780 [envZ] (relation type not given)
  J2J99_15780 [envZ] -> J2J99_15785 [ompR]/J2J99_25370 [ompR] (phosphorylation)
  J2J99_24610 [cpxR] => J2J99_05855 [degP]/J2J99_06855 [degP]/J2J99_14715 [degP]

Genes
  phoR (J2J99_02690): phosphate regulon sensor histidine kinase PhoR [K07636; EC 2.7.13.3]
  phoB (J2J99_02720): phosphate regulon transcriptional regulator PhoB [K07657]
  J2J99_26070: response regulator transcription factor [K07657]
  J2J99_11170: metallophosphoesterase [K01113; EC 3.1.3.1]
  [EC:3.1.3.1]
  pstS (J2J99_00995): phosphate ABC transporter substrate-binding protein PstS [K02040]
  J2J99_02695: substrate-binding domain-containing protein [K02040]
  J2J99_15780: two-component sensor histidine kinase [K07638; EC 2.7.13.3]
  J2J99_15785: response regulator transcription factor [K07659]
  J2J99_25370: response regulator transcription factor [K07659]
  J2J99_24610: response regulator [K07662]
  J2J99_05855: DegQ family serine endoprotease [K04771; EC 3.4.21.107]
  J2J99_06855: Do family serine endopeptidase [K04771; EC 3.4.21.107]
  J2J99_14715: Do family serine endopeptidase [K04771; EC 3.4.21.107]
  J2J99_06915: efflux RND transporter periplasmic adaptor subunit [K07799]
  J2J99_06910: efflux RND transporter permease subunit [K07788]
  J2J99_03540: flagellin [K02406]
  J2J99_03545: flagellin [K02406]
  J2J99_03550: flagellin [K02406]
  J2J99_03555: flagellin [K02406]
  J2J99_14815: flagellin

The pathway described above: Two-component system - Rhizobium binae
KEGG pathway rbq02020
Class: Environmental Information Processing > Signal transduction
